Amino acid metabolism > degradation > branched-chain amino acid > isovaleryl-CoA-dehydrogenase (IVDH)
Zea mays, MapMan bin assignment (PLAZA 5.0)

Identifier: 4.2.7.3
Parent bin: Amino acid metabolism > degradation > branched-chain amino acid

Genes assigned to this bin (2):
- LOC100382372 (uncharacterized LOC100382372)
- LOC100217040 (isovaleryl-CoA dehydrogenase)
